# Pyruvate metabolism - Trichomonas vaginalis
KEGG pathway tva00620
Organism: Trichomonas vaginalis (Eukaryotes > Protists > Metamonada > Trichomonads)
Derived from the reference map by orthology, which does not show that the pathway is active here.
Class: Metabolism > Carbohydrate metabolism

Reactions:
Enzyme N6-(dihydrolipoyl)lysine <=> Enzyme N6-(lipoyl)lysine. Enzyme N6-(dihydrolipoyl)lysine + NAD+ <=> Enzyme N6-(lipoyl)lysine + NADH + H+ (R07618, EC 1.8.1.4). Catalysed by dihydrolipoyl dehydrogenase: TVAG_2v0154220, TVAG_2v0508700.
(S)-Malate <=> Pyruvate + CO2. (S)-Malate + NADP+ <=> Pyruvate + CO2 + NADPH + H+ (R00216, EC 1.1.1.40). Catalysed by malate dehydrogenase (oxaloacetate-decarboxylating)(NADP+): TVAG_2v0499740, TVAG_2v0966980, TVAG_2v0761120.
Oxaloacetate <=> (S)-Malate. (S)-Malate + NAD+ <=> Oxaloacetate + NADH + H+ (R00342, EC 1.1.1.37). Catalysed by malate dehydrogenase: TVAG_2v0516070, TVAG_2v0089970, TVAG_2v0432090, TVAG_2v0643490, TVAG_2v0923730, TVAG_2v0276020, TVAG_2v0663330, TVAG_2v0477740, TVAG_2v0776680, TVAG_2v0879290, TVAG_2v0654330, TVAG_2v0654320, TVAG_2v0212280, TVAG_2v0341660.
Acetyl phosphate => Acetate. Acetyl phosphate + H2O <=> Acetate + Orthophosphate (R00317, EC 3.6.1.7). Catalysed by acylphosphatase: TVAG_2v0880020, TVAG_2v0774040.
Acetyl-CoA => Acetate. Acetyl-CoA + H2O <=> CoA + Acetate (R00227, EC 3.1.2.1). Catalysed by acetyl-CoA hydrolase: TVAG_2v0279550.
Acetate <=> Acetyl adenylate. ATP + Acetate <=> Diphosphate + Acetyl adenylate (R00316, EC 6.2.1.1). Catalysed by acetyl-CoA synthetase: TVAG_2v0982450, TVAG_2v0561990.
Acetyl adenylate <=> Acetyl-CoA. Acetyl adenylate + CoA <=> AMP + Acetyl-CoA (R00236, EC 6.2.1.1). Catalysed by acetyl-CoA synthetase: TVAG_2v0982450, TVAG_2v0561990.
Acetyl-CoA => Acetoacetyl-CoA. 2 Acetyl-CoA <=> CoA + Acetoacetyl-CoA (R00238, EC 2.3.1.9). Catalysed by acetyl-CoA C-acetyltransferase: TVAG_2v0542200, TVAG_2v0983790.
Ethanol <=> Acetaldehyde. Ethanol + NADP+ <=> Acetaldehyde + NADPH + H+ (R00746, EC 1.1.1.2). Catalysed by alcohol dehydrogenase (NADP+): TVAG_2v0995670, TVAG_2v1055710.
Acetaldehyde <=> Acetate. Acetaldehyde + NAD+ + H2O <=> Acetate + NADH + H+ (R00710, EC 1.2.1.3). Catalysed by aldehyde dehydrogenase (NAD+): TVAG_2v0937960.

Compounds on the reference map, across all species:
Pyruvate; Acetyl-CoA; Acetate; Oxaloacetate; Succinate; Formate; Thiamin diphosphate; Phosphoenolpyruvate; Malonyl-CoA; Acetaldehyde; Fumarate; (S)-Malate; (S)-Lactate; Acetyl phosphate; (R)-Lactate; Acetoacetyl-CoA; (S)-Lactaldehyde; Ethanol; Methylglyoxal; (R)-Lactaldehyde; (R)-2-Hydroxybutane-1,2,4-tricarboxylate; (R)-2-Ethylmalate; alpha-Isopropylmalate; Acetylenedicarboxylate; (R)-S-Lactoylglutathione; 2-Hydroxyethylenedicarboxylate; 2-(alpha-Hydroxyethyl)thiamine diphosphate; Acetyl adenylate; 2-Propylmalate; Enzyme N6-(lipoyl)lysine; Enzyme N6-(dihydrolipoyl)lysine; [Dihydrolipoyllysine-residue acetyltransferase] S-acetyldihydrolipoyllysine

Related pathways:
Glycolysis / Gluconeogenesis; Citrate cycle (TCA cycle); Fatty acid biosynthesis; Alanine, aspartate and glutamate metabolism; Glycine, serine and threonine metabolism; Glyoxylate and dicarboxylate metabolism; Propanoate metabolism; Butanoate metabolism; Nicotinate and nicotinamide metabolism
